Organism: Micromonas commoda. Proteins placed by automatic annotation (unreviewed entries).

Sub-pathway: protein N(6)-(lipoyl)lysine from octanoyl-[acyl-carrier-protein]
Step 2 of 2: lipoyl synthase (EC 2.8.1.8). Genes: LIP1P (MICPUN_86513, C1EDV2), LIP1 (MICPUN_60627, C1FFT8)
  [[Fe-S] cluster scaffold protein carrying a second [4Fe-4S](2+) cluster] + N(6)-octanoyl-L-lysyl-[protein] + 2 oxidized [2Fe-2S]-[ferredoxin] + 2 S-adenosyl-L-methionine + 4 H(+) = [[Fe-S] cluster scaffold protein] + N(6)-[(R)-dihydrolipoyl]-L-lysyl-[protein] + 4 Fe(3+) + 2 hydrogen sulfide + 2 5'-deoxyadenosine + 2 L-methionine + 2 reduced [2Fe-2S]-[ferredoxin] [RHEA:16585]

Not placed at a step:
Other members. Genes: LIPB (MICPUN_58131, C1E4R6), MICPUN_109040 (C1FH58)

Pathway: protein lipoylation via endogenous pathway (protein modification) in Micromonas commoda.
